Organism: Citrus x clementina. Proteins placed by automatic annotation (unreviewed entries).

Sub-pathway: phosphatidylethanolamine from CDP-diacylglycerol
Step 1 of 2: CDP-diacylglycerol--serine O-phosphatidyltransferase (EC 2.7.8.8). Genes: CICLE_v10015341mg (V4UGZ9)
  a CDP-1,2-diacyl-sn-glycerol + L-serine = a 1,2-diacyl-sn-glycero-3-phospho-L-serine + CMP + H(+) [RHEA:16913]
Step 2 of 2: phosphatidylserine decarboxylase (EC 4.1.1.65). Genes: CICLE_v10020120mg (V4TUE5)
  a 1,2-diacyl-sn-glycero-3-phospho-L-serine + H(+) = a 1,2-diacyl-sn-glycero-3-phosphoethanolamine + CO2 [RHEA:20828]

Sub-pathway: phosphatidylethanolamine from ethanolamine
Step 2 of 3: ethanolamine-phosphate cytidylyltransferase (EC 2.7.7.14). Genes: CICLE_v10011809mg (V4S310), CICLE_v10011843mg (V4SV72)
  phosphoethanolamine + CTP + H(+) = CDP-ethanolamine + diphosphate [RHEA:24592]

Not placed at a step:
Other members. Genes: CICLE_v10020120mg (V4TJE5)

Pathway: phosphatidylethanolamine biosynthesis (phospholipid metabolism) in Citrus x clementina.
